AGORA2 Bacteroides fragilis ERR2221134: Starch and sucrose metabolism
Organism: Bacteroides fragilis ERR2221134
21 reactions and 20 genes.

1. Alpha-Amylase, Extracellular (Strch1 -> Strch2), periplasmatic
   8 H2O + starch, structure 1 (1,6-{7[1,4-Glc], 4[1,4-Glc]}) → 8 D-glucose + starch, structure 2 (1,6-{2[1,4-Glc], [1,4-Glc]})  (periplasm)

2. Oligo-1, 6-Glucosidase (Strch2 ->Strch3), Extracellular, periplasmatic
   H2O + starch, structure 2 (1,6-{2[1,4-Glc], [1,4-Glc]}) → D-glucose + Maltose  (periplasm)

3. Alpha-Amylase, Extracellular (Glygn2 -> Glygn4), periplasmatic
   glycogen, structure 2 (glycogenin-1,6-{7[1,4-Glc], 4[1,4-Glc]}) + 8 H2O → 8 D-glucose + glycogen, structure 4 (glycogenin-1,6-{2[1,4-Glc], [1,4-Glc]})  (periplasm)

4. Oligo-1, 6-Glucosidase (Glygn4 -> Glygn5), Extracellular, periplasmatic
   glycogen, structure 4 (glycogenin-1,6-{2[1,4-Glc], [1,4-Glc]}) + H2O → D-glucose + glycogen, structure 5 (glycogenin-2[1,4-Glc])  (periplasm)

5. Glucoamylase, Extracellular (Glygn5 -> Malt), periplasmatic
   glycogen, structure 5 (glycogenin-2[1,4-Glc]) + H2O → Tyr-194 of apo-glycogenin protein (primer for glycogen synthesis) + Maltose  (periplasm)

6. Amylopectin hydrolysis, periplasmatic
   Amylopectin, 900 repeat units + 299 H2O → 300 maltotriose  (periplasm)

7. amylose hydrolysis by alpha-1,4-amylase, periplasmatic
   amylose (n=300 repeat units, alpha-1,4-glc) + 199 H2O → 100 D-glucose + 100 Maltose  (periplasm)

8. 1,4-beta-D-Glucan glucohydrolase, EC 3.2.1.21
   cellobiose + H2O → 2 D-glucose  (cytosol)
   Genes: ERR2221134.contigs.RAST.CDS.3527 or ERR2221134.contigs.RAST.CDS.3275 or ERR2221134.contigs.RAST.CDS.1935 or ERR2221134.contigs.RAST.CDS.2573 or ERR2221134.contigs.RAST.CDS.2150 or ERR2221134.contigs.RAST.CDS.2155 or ERR2221134.contigs.RAST.CDS.3174 or ERR2221134.contigs.RAST.CDS.3528 or ERR2221134.contigs.RAST.CDS.3267

9. beta-glucosidase (methyl-alpha-D-glucoside), EC 3.2.1.21
   H2O + alpha-Methyl-D-glucoside ⇌ D-glucose + methanol  (cytosol)
   Genes: ERR2221134.contigs.RAST.CDS.2573 or ERR2221134.contigs.RAST.CDS.2150 or ERR2221134.contigs.RAST.CDS.1935 or ERR2221134.contigs.RAST.CDS.3527 or ERR2221134.contigs.RAST.CDS.3275 or ERR2221134.contigs.RAST.CDS.2155 or ERR2221134.contigs.RAST.CDS.3528 or ERR2221134.contigs.RAST.CDS.3174 or ERR2221134.contigs.RAST.CDS.3267

10. beta-glucosidase, EC 3.2.1.21
   H2O + beta-Methylglucoside ⇌ D-glucose + methanol  (cytosol)
   Genes: ERR2221134.contigs.RAST.CDS.3267 or ERR2221134.contigs.RAST.CDS.3174 or ERR2221134.contigs.RAST.CDS.3528 or ERR2221134.contigs.RAST.CDS.2155 or ERR2221134.contigs.RAST.CDS.2150 or ERR2221134.contigs.RAST.CDS.2573 or ERR2221134.contigs.RAST.CDS.3275 or ERR2221134.contigs.RAST.CDS.3527 or ERR2221134.contigs.RAST.CDS.1935

11. Maltose phosphorylase, EC 2.4.1.8
   Maltose + phosphate ⇌ beta D-Glucose 1-phosphate + D-glucose  (cytosol)
   Genes: ERR2221134.contigs.RAST.CDS.2254 and ERR2221134.contigs.RAST.CDS.2254

12. alpha,alpha-Trehalose:orthophosphate beta-D-glucosyltransferase, EC 2.4.1.64
   phosphate + Trehalose ⇌ beta D-Glucose 1-phosphate + D-glucose  (cytosol)
   Genes: ERR2221134.contigs.RAST.CDS.2254 and ERR2221134.contigs.RAST.CDS.2254

13. Maltodextrin glucosidase (dextrin), EC 3.2.1.20
   Dextrin + 5 H2O → 6 D-glucose  (cytosol)

14. glycogen phosphorylase
   Glycogen + phosphate → D-Glucose 1-phosphate  (cytosol)
   Genes: ERR2221134.contigs.RAST.CDS.1302

15. Maltodextrin Glucosidase (Maltotriose), EC 3.2.1.20
   H2O + maltotriose → D-glucose + Maltose  (cytosol)

16. Amylomaltase (maltotriose), EC 2.4.1.25
   Maltose + maltotriose → D-glucose + Maltotetraose  (cytosol)
   Genes: ERR2221134.contigs.RAST.CDS.2565

17. Amylomaltase (maltotetraose), EC 2.4.1.25
   Maltose + Maltotetraose → D-glucose + maltopentaose  (cytosol)
   Genes: ERR2221134.contigs.RAST.CDS.2565

18. Amylomaltase (maltopentaose), EC 2.4.1.25
   Maltose + maltopentaose → D-glucose + Maltohexaose  (cytosol)
   Genes: ERR2221134.contigs.RAST.CDS.2565

19. Amylomaltase (maltohexaose), EC 2.4.1.25
   Maltose + Maltohexaose → D-glucose + maltoheptaose  (cytosol)
   Genes: ERR2221134.contigs.RAST.CDS.2565

20. Alpha-Glucosidase, EC 3.2.1.20
   H2O + Maltose → 2 D-glucose  (cytosol)
   Genes: (ERR2221134.contigs.RAST.CDS.3134 or ERR2221134.contigs.RAST.CDS.2890 or ERR2221134.contigs.RAST.CDS.1520) or (ERR2221134.contigs.RAST.CDS.921 or ERR2221134.contigs.RAST.CDS.290 or ERR2221134.contigs.RAST.CDS.3111)

21. maltose O-acetyltransferase, EC 2.3.1.79
   Acetyl-CoA + Maltose ⇌ Acetyl-maltose + CoA  (cytosol)
   Genes: ERR2221134.contigs.RAST.CDS.3737 or ERR2221134.contigs.RAST.CDS.1553

Genes: ERR2221134.contigs.RAST.CDS.2565, ERR2221134.contigs.RAST.CDS.3527, ERR2221134.contigs.RAST.CDS.3275, ERR2221134.contigs.RAST.CDS.1935, ERR2221134.contigs.RAST.CDS.2573, ERR2221134.contigs.RAST.CDS.2150, ERR2221134.contigs.RAST.CDS.2155, ERR2221134.contigs.RAST.CDS.3174, ERR2221134.contigs.RAST.CDS.3528, ERR2221134.contigs.RAST.CDS.3267, ERR2221134.contigs.RAST.CDS.1302, ERR2221134.contigs.RAST.CDS.3134, ERR2221134.contigs.RAST.CDS.2890, ERR2221134.contigs.RAST.CDS.1520, ERR2221134.contigs.RAST.CDS.921, ERR2221134.contigs.RAST.CDS.290, ERR2221134.contigs.RAST.CDS.3111, ERR2221134.contigs.RAST.CDS.3737, ERR2221134.contigs.RAST.CDS.1553, ERR2221134.contigs.RAST.CDS.2254